ATR signaling
Equus caballus pathway, WikiPathways WP3875
This pathway was inferred from Homo sapiens pathway WP3875.gpml (WP3875_r140852) with a 96.0% conversion rate.
Classified as: DNA damage response pathway; DNA replication pathway

This pathway is modeled after Figure 1 in the article " ATR signalling: more than meeting at the fork" (See Bibliography). This pathway details the ATR signaling which commences when there is a gap in the single strand DNA. It details the usage of several independent checkpoint proteins which then cause TOPBP1 dependent activation of the phosphorylation and kinase of a large number of substrates including CHK1 to commence regulation of cellular response to DNA damage and replication stress. 

Proteins on this pathway have targeted assays available via the CPTAC Assay Portal

Steps of the pathway (the order is not curated; it follows the arrows of the diagram):
1. DNA (RPA2, RPA3, RPA1) leads to DNA (ATR, ATRIP, RPA2, RPA3, RPA1) (promoted by (ATR, ATRIP))
2. DNA (ATR, ATRIP, RPA2, RPA3, RPA1) leads to 9-1-1 complex; DNA (ATRIP, RAD9B {P}, RAD1, RAD9A {P}, HUS1, ATR, TOPBP1 {P}, RPA2, RPA3, RPA1) (promoted by 9-1-1 complex (HUS1:RAD9B:RAD9A:RAD1 complex))
3. 9-1-1 complex; DNA (ATRIP, RAD9B {P}, RAD1, RAD9A {P}, HUS1, ATR, TOPBP1 {P}, RPA2, RPA3, RPA1) leads to CHEK1 {P}
4. 9-1-1 complex; DNA (ATRIP, RAD9B {P}, RAD1, RAD9A {P}, HUS1, ATR, TOPBP1 {P}, RPA2, RPA3, RPA1) leads to Replisome stability
5. 9-1-1 complex; DNA (ATRIP, RAD9B {P}, RAD1, RAD9A {P}, HUS1, ATR, TOPBP1 {P}, RPA2, RPA3, RPA1) leads to Origin firing
6. CHEK1 {P} leads to Replisome stability
7. CHEK1 {P} leads to Origin firing
8. CHEK1 {P} leads to Cell arrest cycle

Gene products (11): ATRIP, RAD9B, RAD1, CHEK1, RAD9A, HUS1, ATR, RPA2, RPA3, RPA1, TOPBP1

Diagram labels: 1. ATR+ATRIP recruitment; 2. 9-1-1 & TOPBP1 recruitment and ATR activation; 3. Substrate phosphorylation
References:
- Nam EA et al. (2011) ATR signalling: more than meeting at the fork. Biochem J. PMID 21615334